Translation factors in Laceyella sacchari FBKL4.010

Genome GCA_002893785.1 (Bacilli); 10 of 21 orthologous groups present.

- TufA, Translation elongation factor EF-Tu, a GTPase (COG0050): C1X05_01305 (AUS07628.1, 395 aa)
- Pth, Peptidyl-tRNA hydrolase (COG0193; EC 3.1.1.29): C1X05_00815 (AUS07537.1, 190 aa)
- PrfA, Protein chain release factor RF1 (COG0216): C1X05_16235 (AUS10229.1, 356 aa)
- Efp, Translation elongation factor P (EF-P)/translation initiation factor 5A (eIF-5A) (COG0231): C1X05_06515 (AUS08517.1, 185 aa)
- Tsf, Translation elongation factor EF-Ts (COG0264): C1X05_10295 (AUS09174.1, 217 aa)
- InfC, Translation initiation factor IF-3 (COG0290): C1X05_05040 (AUS10374.1, 207 aa)
- InfA, Translation initiation factor IF-1 (COG0361): C1X05_01440 (AUS07654.1, 72 aa)
- FusA, Translation elongation factor EF-G, a GTPase (COG0480): C1X05_01300 (AUS07627.1, 691 aa)
- InfB, Translation initiation factor IF-2, a GTPase (COG0532): C1X05_09880 (AUS09131.1, 761 aa)
- PrfB, Protein chain release factor PrfB (COG1186): C1X05_15845 (AUS10158.1, 370 aa)
Not found in this genome: SUI1 (COG0023), SUI2 (COG1093), GCD2 (COG1184), eRF1 (COG1503), GCD7 (COG1601), TIF6 (COG1976), EFB1 (COG2092), SelB (COG3276), PrfC (COG4108), TEF1 (COG5256), GCD11 (COG5257)
